TRNA-queuosine biosynthesis in Glacieibacterium frigidum

Class: tRNA modification. Proteins placed by automatic annotation (unreviewed entries).

Member: preQ1 synthase (EC 1.7.1.13). Genes: queF (FMM06_08600, A0A552UIU7)
  7-aminomethyl-7-carbaguanine + 2 NADP(+) = 7-cyano-7-carbaguanine + 2 NADPH + 3 H(+) [RHEA:13409]
Member: tRNA-guanosine(34) preQ1 transglycosylase (EC 2.4.2.29). Genes: tgt (FMM06_06585, A0A552UHX6)
  7-aminomethyl-7-carbaguanine + guanosine(34) in tRNA = 7-aminomethyl-7-carbaguanosine(34) in tRNA + guanine [RHEA:24104]
Member: S-adenosylmethionine:tRNA ribosyltransferase-isomerase (EC 2.4.99.17). Genes: queA (FMM06_06575, A0A552UHU4)
  7-aminomethyl-7-carbaguanosine(34) in tRNA + S-adenosyl-L-methionine = epoxyqueuosine(34) in tRNA + adenine + L-methionine + 2 H(+) [RHEA:32155]
Member: epoxyqueuosine reductase (EC 1.17.99.6). Genes: queG (FMM06_02440, A0A552UFT6)
  epoxyqueuosine(34) in tRNA + AH2 = queuosine(34) in tRNA + A + H2O [RHEA:32159]
